A KEGG organism pathway
Organism: Laceyella sacchari (Prokaryotes > Bacteria > Bacilli > Laceyella)
Projected from a reference pathway through KEGG orthologs, so not all of it need apply to this organism.

Reaction sequence 1:
(1) L-Glutamate => N-Acetyl-L-glutamate. Acetyl-CoA + L-Glutamate <=> CoA + N-Acetyl-L-glutamate (R00259, EC 2.3.1.1). Catalysed by amino-acid N-acetyltransferase: C1X05_16220; glutamate N-acetyltransferase / amino-acid N-acetyltransferase: C1X05_15820.
(2) N-Acetyl-L-glutamate => N-Acetyl-L-glutamate 5-phosphate. ATP + N-Acetyl-L-glutamate <=> ADP + N-Acetyl-L-glutamate 5-phosphate (R02649, EC 2.7.2.8). Catalysed by acetylglutamate kinase: argB (C1X05_15815).
(3) N-Acetyl-L-glutamate 5-phosphate => N-Acetyl-L-glutamate 5-semialdehyde. N-Acetyl-L-glutamate 5-semialdehyde + Orthophosphate + NADP+ <=> N-Acetyl-L-glutamate 5-phosphate + NADPH + H+ (R03443, EC 1.2.1.38). Catalysed by N-acetyl-gamma-glutamyl-phosphate reductase: C1X05_15825.
(4) N-Acetyl-L-glutamate 5-semialdehyde => N-Acetylornithine. N-Acetylornithine + 2-Oxoglutarate <=> N-Acetyl-L-glutamate 5-semialdehyde + L-Glutamate (R02283, EC 2.6.1.11). Catalysed by acetylornithine/N-succinyldiaminopimelate aminotransferase: C1X05_02565, C1X05_15810.
(5) N-Acetylornithine <=> L-Ornithine. N-Acetylornithine + L-Glutamate <=> L-Ornithine + N-Acetyl-L-glutamate (R02282, EC 2.3.1.35). Catalysed by glutamate N-acetyltransferase / amino-acid N-acetyltransferase: C1X05_15820.

Reaction sequence 2:
(1) Carbamoyl phosphate + L-Ornithine => L-Citrulline. Carbamoyl phosphate + L-Ornithine <=> Orthophosphate + L-Citrulline (R01398, EC 2.1.3.3). Catalysed by ornithine carbamoyltransferase: argF (C1X05_15805).
(2) L-Citrulline + L-Aspartate => N-(L-Arginino)succinate. ATP + L-Citrulline + L-Aspartate <=> AMP + Diphosphate + N-(L-Arginino)succinate (R01954, EC 6.3.4.5). Catalysed by argininosuccinate synthase: C1X05_15580.
(3) N-(L-Arginino)succinate => L-Arginine + Fumarate. N-(L-Arginino)succinate <=> Fumarate + L-Arginine (R01086, EC 4.3.2.1). Catalysed by argininosuccinate lyase: argH (C1X05_15575).

Reaction sequence 3 (genes listed for only part of it):
(1) Ammonia => L-Glutamine. ATP + L-Glutamate + Ammonia <=> ADP + Orthophosphate + L-Glutamine (R00253, EC 6.3.1.2). Catalysed by glutamine synthetase: glnA (C1X05_09405).
(2) L-Glutamine => Carbamoyl phosphate. 2 ATP + L-Glutamine + HCO3- + H2O <=> 2 ADP + Orthophosphate + L-Glutamate + Carbamoyl phosphate (R00575, EC 6.3.5.5). Catalysed by carbamoyl-phosphate synthase large subunit: C1X05_11155; carbamoyl-phosphate synthase small subunit: C1X05_11160.
(3) Carbamoyl phosphate => L-Citrulline. Reaction R01398 (argF), as in step 1 of reaction sequence 2.
(4) L-Citrulline => N-(L-Arginino)succinate. Reaction R01954 (C1X05_15580), as in step 2 of reaction sequence 2.
(5) N-(L-Arginino)succinate => L-Arginine. Reaction R01086 (argH), as in step 3 of reaction sequence 2.
(6) L-Arginine => CO2 + Ammonia. Reaction R13308. No gene is listed for this step.

Further reactions:
- L-Arginine => L-Ornithine + Urea. L-Arginine + H2O <=> L-Ornithine + Urea (R00551, EC 3.5.3.1). Catalysed by arginase: rocF (C1X05_01670).
- L-Glutamate <=> Ammonia. L-Glutamate + NAD+ + H2O <=> 2-Oxoglutarate + Ammonia + NADH + H+ (R00243, EC 1.4.1.2). Catalysed by glutamate dehydrogenase: C1X05_07360.
- L-Arginine <=> L-Citrulline. 2 L-Arginine + 3 Reduced flavodoxin + 4 Oxygen <=> 2 L-Citrulline + 2 Nitric oxide + 3 Oxidized flavodoxin + 4 H2O (R11711, EC 1.14.14.47). Catalysed by nitric-oxide synthase, bacterial: C1X05_14575.
- L-Glutamine => Ammonia. L-Glutamine + H2O <=> L-Glutamate + Ammonia (R00256, EC 3.5.1.2, 6.3.5.5). Catalysed by carbamoyl-phosphate synthase large subunit: C1X05_11155; carbamoyl-phosphate synthase small subunit: C1X05_11160; phosphoribosylformylglycinamidine synthase subunit PurQ / glutaminase: C1X05_02115.
- 2-Oxoglutarate => L-Glutamate. L-Aspartate + 2-Oxoglutarate <=> Oxaloacetate + L-Glutamate (R00355, EC 2.6.1.1). Catalysed by aspartate aminotransferase: C1X05_08380; aspartate aminotransferase: C1X05_05920.

Name of this pathway: Arginine biosynthesis - Laceyella sacchari
KEGG pathway lfb00220
Class: Metabolism > Amino acid metabolism

Modules complete in this genome:
- Ornithine biosynthesis, glutamate => ornithine (M00028)
- Arginine biosynthesis, ornithine => arginine (M00844)
